Organism: Bartonella tamiae Th239. Proteins placed by automatic annotation (unreviewed entries).

Member: acyl phosphate:glycerol-3-phosphate acyltransferase (EC 2.3.1.275). Genes: plsY (ME5_01306, J1JVZ9)
  an acyl phosphate + sn-glycerol 3-phosphate = a 1-acyl-sn-glycero-3-phosphate + phosphate [RHEA:34075]
Member: phosphate acyltransferase (EC 2.3.1.274). Genes: plsX (ME5_01398, J1JV47)
  a fatty acyl-[ACP] + phosphate = an acyl phosphate + holo-[ACP] [RHEA:42292]

Pathway: phospholipid metabolism (lipid metabolism) in Bartonella tamiae Th239.
